Organism: Stieleria bergensis. Proteins placed by automatic annotation (unreviewed entries).

Other members. Genes: treZ (SV7mr_53090, A0A517T303)

Pathway: trehalose biosynthesis (glycan biosynthesis) in Stieleria bergensis.
